Alanine and Aspartate Metabolism in Pseudomonas citronellolis SJTE 3
Subsystem of EMBL GEMs Pseudomonas citronellolis SJTE 3, a genome-scale metabolic model of Pseudomonas citronellolis SJTE 3. It holds 9 reactions and 19 genes.
The model file names no subsystems; reactions are grouped by the subsystem or pathway that their identifiers have in BiGG, VMH, KEGG or MetaCyc, so a group may be only a fragment of its pathway.

1. Alanine racemase, EC 5.1.1.1
   L-Alanine <-> D-Alanine  (cytosol)
   Genes: WP_064584674.1 or WP_064584869.1

2. D-Amino acid dehydrogenase, EC 1.4.99.1
   D-Alanine + FAD + H2O -> FADH2 + Ammonium + Pyruvate  (cytosol)
   Genes: WP_043268135.1

3. L-alanine transaminase, EC 2.6.1.2
   2-Oxoglutarate + L-Alanine <-> L-Glutamate + Pyruvate  (cytosol)
   Genes: WP_043268158.1 or PcP3B5_RS26195 [WP_043269046_1] or WP_043273611.1 or WP_064582589.1 or WP_064583672.1

4. Aspartate transaminase, EC 2.6.1.1
   2-Oxoglutarate + L-Aspartate <-> L-Glutamate + Oxaloacetate  (cytosol)
   Genes: PcP3B5_RS16495 [WP_009622433_1] or PcP3B5_RS26195 [WP_043269046_1] or PcP3B5_RS09770 [WP_058071001_1] or WP_064581608.1 or WP_064582589.1 or WP_064583672.1 or WP_064583850.1 or WP_064584188.1 or WP_064584950.1

5. Aspartate semialdehyde dehydrogenase  irreversible, EC 1.2.1.11
   4-Phospho-L-aspartate + H+ + NADPH -> L-Aspartate 4-semialdehyde + NADP+ + Phosphate  (cytosol)
   Genes: asd [WP_009621046_1]

6. L-asparaginase, EC 3.5.1.38
   L-Asparagine + H2O -> L-Aspartate + Ammonium  (cytosol)
   Genes: WP_064583317.1

7. Asparagine synthase (glutamine-hydrolysing), EC 6.3.5.4
   L-Aspartate + ATP + L-Glutamine + H2O -> AMP + L-Asparagine + L-Glutamate + H+ + Diphosphate  (cytosol)
   Genes: WP_058488869.1

8. L-aspartate oxidase, EC 1.4.3.2
   L-Aspartate + H2O + O2 -> Hydrogen peroxide + Ammonium + Oxaloacetate  (cytosol)
   Genes: nadB [WP_009616433_1]

9. L-aspartase, EC 4.3.1.1
   L-Aspartate -> Fumarate + Ammonium  (cytosol)
   Genes: PcP3B5_RS29840 [WP_009614250_1]

Genes: WP_064584674.1, WP_064584869.1, WP_043268158.1, PcP3B5_RS26195, WP_043273611.1, WP_064582589.1, WP_064583672.1, asd, WP_064583317.1, WP_058488869.1, nadB, PcP3B5_RS29840, PcP3B5_RS16495, PcP3B5_RS09770, WP_064581608.1, WP_064583850.1, WP_064584188.1, WP_064584950.1, WP_043268135.1